# Citrate cycle (TCA cycle) - Evansella cellulosilytica
KEGG pathway bco00020
Organism: Evansella cellulosilytica (Prokaryotes > Bacteria > Bacilli > Evansella)
Genes are placed on KEGG's reference pathway by orthology. The organism may not use every step.
Class: Metabolism > Carbohydrate metabolism

[Citrate cycle (TCA cycle, Krebs cycle) (module M00009, complete in this genome)]
(1) Acetyl-CoA + Oxaloacetate <=> Citrate. Citrate + CoA <=> Acetyl-CoA + H2O + Oxaloacetate (R00351, EC 2.3.3.1). Catalysed by citrate synthase: Bcell_3220.
(2) Citrate <=> Isocitrate. Citrate <=> cis-Aconitate + H2O (R01325, EC 4.2.1.3). Catalysed by aconitate hydratase: Bcell_2140. Then: Isocitrate <=> cis-Aconitate + H2O (R01900, EC 4.2.1.3). Catalysed by aconitate hydratase: Bcell_2140. Alternatively: Citrate <=> Isocitrate (R01324, EC 4.2.1.3). Catalysed by aconitate hydratase: Bcell_2140.
(3) Isocitrate => 2-Oxoglutarate. Isocitrate + NADP+ <=> Oxalosuccinate + NADPH + H+ (R01899, EC 1.1.1.42). Catalysed by isocitrate dehydrogenase: Bcell_2843, Bcell_3219. Then: Oxalosuccinate <=> 2-Oxoglutarate + CO2 (R00268, EC 1.1.1.42). Catalysed by isocitrate dehydrogenase: Bcell_2843, Bcell_3219. Alternatively: Isocitrate + NADP+ <=> 2-Oxoglutarate + CO2 + NADPH + H+ (R00267, EC 1.1.1.42). Catalysed by isocitrate dehydrogenase: Bcell_2843, Bcell_3219.
(4) 2-Oxoglutarate + Enzyme N6-(lipoyl)lysine => [Dihydrolipoyllysine-residue succinyltransferase] S-succinyldihydrolipoyllysine. 2-Oxoglutarate + Thiamin diphosphate <=> 3-Carboxy-1-hydroxypropyl-ThPP + CO2 (R00621, EC 1.2.4.2). Catalysed by 2-oxoglutarate dehydrogenase E1 component: Bcell_1958. Then: 3-Carboxy-1-hydroxypropyl-ThPP + Enzyme N6-(lipoyl)lysine <=> [Dihydrolipoyllysine-residue succinyltransferase] S-succinyldihydrolipoyllysine + Thiamin diphosphate (R03316, EC 1.2.4.2). Catalysed by 2-oxoglutarate dehydrogenase E1 component: Bcell_1958. Alternatively: 2-Oxoglutarate + Enzyme N6-(lipoyl)lysine <=> [Dihydrolipoyllysine-residue succinyltransferase] S-succinyldihydrolipoyllysine + CO2 (R01700, EC 1.2.4.2). Catalysed by 2-oxoglutarate dehydrogenase E1 component: Bcell_1958.
(5) [Dihydrolipoyllysine-residue succinyltransferase] S-succinyldihydrolipoyllysine <=> Succinyl-CoA + Enzyme N6-(dihydrolipoyl)lysine. Succinyl-CoA + Enzyme N6-(dihydrolipoyl)lysine <=> CoA + [Dihydrolipoyllysine-residue succinyltransferase] S-succinyldihydrolipoyllysine (R02570, EC 2.3.1.61). Catalysed by 2-oxoglutarate dehydrogenase E2 component (dihydrolipoamide succinyltransferase): Bcell_1959.
(6) Enzyme N6-(dihydrolipoyl)lysine <=> Enzyme N6-(lipoyl)lysine. Enzyme N6-(dihydrolipoyl)lysine + NAD+ <=> Enzyme N6-(lipoyl)lysine + NADH + H+ (R07618, EC 1.8.1.4). Catalysed by dihydrolipoyl dehydrogenase: Bcell_3086, Bcell_1733, Bcell_2665.
* Alternative to steps 4-5: 2-Oxoglutarate <=> Succinyl-CoA. 2 Reduced ferredoxin + Succinyl-CoA + CO2 + 2 H+ <=> 2 Oxidized ferredoxin + 2-Oxoglutarate + CoA (R01197, EC 1.2.7.11, 1.2.7.3). Catalysed by 2-oxoglutarate/2-oxoacid ferredoxin oxidoreductase subunit alpha: Bcell_2425, Bcell_0769; 2-oxoglutarate/2-oxoacid ferredoxin oxidoreductase subunit beta: Bcell_2424, Bcell_0770.
(7) Succinyl-CoA <=> Succinate. ATP + Succinate + CoA <=> ADP + Orthophosphate + Succinyl-CoA (R00405, EC 6.2.1.5). Catalysed by succinyl-CoA synthetase alpha subunit: Bcell_2514; succinyl-CoA synthetase beta subunit: Bcell_2515.
(8) Succinate <=> Fumarate. Quinone + Succinate <=> Hydroquinone + Fumarate (R02164, EC 1.3.5.1). Catalysed by succinate dehydrogenase flavoprotein subunit: Bcell_3156; succinate dehydrogenase iron-sulfur subunit: Bcell_3155; succinate dehydrogenase cytochrome b subunit: Bcell_3157.
(9) Fumarate <=> (S)-Malate. (S)-Malate <=> Fumarate + H2O (R01082, EC 4.2.1.2). Catalysed by fumarate hydratase, class I: Bcell_0805; fumarate hydratase, class II: Bcell_1951, Bcell_2287.
(10) (S)-Malate => Oxaloacetate. (S)-Malate + NAD+ <=> Oxaloacetate + NADH + H+ (R00342, EC 1.1.1.37). Catalysed by malate dehydrogenase: Bcell_3218. Alternatively: (S)-Malate + Quinone <=> Oxaloacetate + Hydroquinone (R00361, EC 1.1.5.4). Catalysed by malate dehydrogenase (quinone): Bcell_4253.

[Pyruvate oxidation, pyruvate => acetyl-CoA (module M00307, complete in this genome)]
(1) Pyruvate + Thiamin diphosphate => 2-(alpha-Hydroxyethyl)thiamine diphosphate. Pyruvate + Thiamin diphosphate <=> 2-(alpha-Hydroxyethyl)thiamine diphosphate + CO2 (R00014, EC 1.2.4.1). Catalysed by pyruvate dehydrogenase E1 component subunit alpha: Bcell_2668; pyruvate dehydrogenase E1 component subunit beta: Bcell_2667.
(2) 2-(alpha-Hydroxyethyl)thiamine diphosphate + Enzyme N6-(lipoyl)lysine <=> [Dihydrolipoyllysine-residue acetyltransferase] S-acetyldihydrolipoyllysine + Thiamin diphosphate (R03270, EC 1.2.4.1). Catalysed by pyruvate dehydrogenase E1 component subunit alpha: Bcell_2668; pyruvate dehydrogenase E1 component subunit beta: Bcell_2667.
(3) [Dihydrolipoyllysine-residue acetyltransferase] S-acetyldihydrolipoyllysine <=> Acetyl-CoA + Enzyme N6-(dihydrolipoyl)lysine. Acetyl-CoA + Enzyme N6-(dihydrolipoyl)lysine <=> CoA + [Dihydrolipoyllysine-residue acetyltransferase] S-acetyldihydrolipoyllysine (R02569, EC 2.3.1.12). Catalysed by pyruvate dehydrogenase E2 component (dihydrolipoyllysine-residue acetyltransferase): Bcell_2666.
* Alternative to steps 1-3: Pyruvate => Acetyl-CoA. Pyruvate + CoA + NAD+ <=> Acetyl-CoA + CO2 + NADH + H+ (R00209, EC 1.2.1.104). Catalysed by pyruvate dehydrogenase E1 component subunit alpha: Bcell_2668; pyruvate dehydrogenase E1 component subunit beta: Bcell_2667; dihydrolipoyl dehydrogenase: Bcell_3086, Bcell_1733, Bcell_2665; pyruvate dehydrogenase E2 component (dihydrolipoyllysine-residue acetyltransferase): Bcell_2666. Alternatively: 2 Reduced ferredoxin + Acetyl-CoA + CO2 + 2 H+ <=> 2 Oxidized ferredoxin + Pyruvate + CoA (R01196, EC 1.2.7.1, 1.2.7.11). Catalysed by pyruvate ferredoxin oxidoreductase alpha subunit: Bcell_2176; pyruvate ferredoxin oxidoreductase gamma subunit: Bcell_2177; 2-oxoglutarate/2-oxoacid ferredoxin oxidoreductase subunit alpha: Bcell_2425, Bcell_0769; 2-oxoglutarate/2-oxoacid ferredoxin oxidoreductase subunit beta: Bcell_2424, Bcell_0770.
(4) Enzyme N6-(dihydrolipoyl)lysine <=> Enzyme N6-(lipoyl)lysine. Reaction R07618 (Bcell_3086, Bcell_1733, Bcell_2665), as in step 6 of module M00009.

[Modules complete in this genome]
* Citrate cycle, first carbon oxidation, oxaloacetate => 2-oxoglutarate (M00010)
* Citrate cycle, second carbon oxidation, 2-oxoglutarate => oxaloacetate (M00011)
* Citrate cycle (TCA cycle, Krebs cycle) (M00009)
* Pyruvate oxidation, pyruvate => acetyl-CoA (M00307)
